Chloroalkane and chloroalkene degradation - Paenibacillus spongiae
KEGG pathway pspn00625
Organism: Paenibacillus spongiae (Prokaryotes > Bacteria > Bacilli > Paenibacillus)
Derived from the reference map by orthology, which does not show that the pathway is active here.
Class: Metabolism > Xenobiotics biodegradation and metabolism

[Reactions]
Formaldehyde => Formate. Formaldehyde + NAD+ + H2O <=> Formate + NADH + H+ (R00604, EC 1.2.1.46). Catalysed by glutathione-independent formaldehyde dehydrogenase: fdhA (L1F29_30090).
Chloroacetaldehyde => Chloroacetic acid. Chloroacetaldehyde + NAD+ + H2O <=> Chloroacetic acid + NADH + H+ (R05286, EC 1.2.1.3). Catalysed by aldehyde dehydrogenase (NAD+): L1F29_19315.
trans-3-Chloro-2-propene-1-ol => trans-3-Chloroallyl aldehyde. trans-3-Chloro-2-propene-1-ol + NAD+ <=> trans-3-Chloroallyl aldehyde + NADH + H+ (R05233, EC 1.1.1.1). Catalysed by acetaldehyde dehydrogenase / alcohol dehydrogenase: adhE (L1F29_14260).
trans-3-Chloroallyl aldehyde => trans-3-Chloroacrylic acid. trans-3-Chloroallyl aldehyde + H2O <=> trans-3-Chloroacrylic acid + 2 H+ (R05237, EC 1.2.1.3). Catalysed by aldehyde dehydrogenase (NAD+): L1F29_19315.
cis-3-Chloro-2-propene-1-ol => cis-3-Chloroallyl aldehyde. cis-3-Chloro-2-propene-1-ol + NAD+ <=> cis-3-Chloroallyl aldehyde + NADH + H+ (R05234, EC 1.1.1.1). Catalysed by acetaldehyde dehydrogenase / alcohol dehydrogenase: adhE.
cis-3-Chloroallyl aldehyde => cis-3-Chloroacrylic acid. cis-3-Chloroallyl aldehyde + H2O <=> cis-3-Chloroacrylic acid + 2 H+ (R05238, EC 1.2.1.3). Catalysed by aldehyde dehydrogenase (NAD+): L1F29_19315.
